Phenylacetate degradation in Berryella wangjianweii

Class: Aromatic compound metabolism. Proteins placed by automatic annotation (unreviewed entries).

Member: phenylacetate--CoA ligase (EC 6.2.1.30). Genes: HLV38_01590 (A0A6M8J667)
  2-phenylacetate + ATP + CoA = phenylacetyl-CoA + AMP + diphosphate [RHEA:20956]
